Hexose metabolism in Pteropus alecto

Class: Carbohydrate metabolism. Proteins placed by automatic annotation (unreviewed entries).

Member: aldose 1-epimerase (EC 5.1.3.3). Genes: PAL_GLEAN10021331 (L5KU76)
  alpha-D-glucose = beta-D-glucose [RHEA:10264]
  alpha-D-galactose = beta-D-galactose [RHEA:28675]
Member: hexokinase (EC 2.7.1.1); glucokinase (EC 2.7.1.2). Genes: PAL_GLEAN10016934 (L5JUJ7), PAL_GLEAN10020547 (L5KD13), PAL_GLEAN10020548 (L5KDF2), PAL_GLEAN10008548 (L5L588)
  D-glucose + ATP = D-glucose 6-phosphate + ADP + H(+) [RHEA:17825]
  a D-hexose + ATP = a D-hexose 6-phosphate + ADP + H(+) [RHEA:22740]
  D-fructose + ATP = D-fructose 6-phosphate + ADP + H(+) [RHEA:16125]
Member: hexokinase (EC 2.7.1.1); glucokinase (EC 2.7.1.2). Genes: PAL_GLEAN10002261 (L5KNY3)
  D-glucose + ATP = D-glucose 6-phosphate + ADP + H(+) [RHEA:17825]
  a D-hexose + ATP = a D-hexose 6-phosphate + ADP + H(+) [RHEA:22740]
  D-fructose + ATP = D-fructose 6-phosphate + ADP + H(+) [RHEA:16125]
  D-mannose + ATP = D-mannose 6-phosphate + ADP + H(+) [RHEA:11028]
